Pathway: Non-homologous end-joining - Neurospora crassa
KEGG pathway ncr03450
Organism: Neurospora crassa (Eukaryotes > Fungi > Ascomycetes > Sordariomycetes)
Derived from the reference map by orthology, which does not show that the pathway is active here.
Class: Genetic Information Processing > Replication and repair

Nonhomologous end joining (NHEJ) eliminates DNA double-strand breaks (DSBs) by direct ligation. NHEJ involves binding of the KU heterodimer to double-stranded DNA ends, recruitment of DNA-PKcs (MRX complex in yeast), processing of ends, and recruitment of the DNA ligase IV (LIG4)-XRCC4 complex, which brings about ligation. A recent study shows that bacteria accomplish NHEJ using just two proteins (Ku and DNA ligase), whereas eukaryotes require many factors. NHEJ repairs DSBs at all stages of the cell cycle, bringing about the ligation of two DNA DSBs without the need for sequence homology, and so is error-prone.

Genes:
* mus-51 (NCU08290): mutagen sensitive-51 [K10884]
* mus-52 (NCU00077): mutagen sensitive-52 [K10885]
* NCU05966: DNA repair protein [K10887; EC 3.1.-.-]
* NCU01365: ATP dependent DNA ligase domain-containing protein [K10777; EC 6.5.1.1]
* mus-53 (NCU06264): mutagen sensitive-53 [K10777; EC 6.5.1.1]
* uvs-6 (NCU00901): ultraviolet-sensitive-6 [K10866; EC 3.6.-.-]
* mus-23 (NCU08730): mutagen sensitive-23 [K10865]
* NCU01321: high-affinity nickel transporter [K10981; EC 2.7.7.7]
* NCU07461: DNA polymerase POL4 [K10981; EC 2.7.7.7]
* NCU10776: DNA-repair protein rad2 [K04799; EC 3.1.-.-]
